A KEGG organism pathway
Organism: Melaminivora suipulveris (Prokaryotes > Bacteria > Betaproteobacteria > Melaminivora)
Derived from the reference map by orthology, which does not show that the pathway is active here.

## Genes
* C6568_12195: D-alanyl-D-alanine dipeptidase [K08641; EC 3.4.13.22]
* C6568_11800: D-alanine--D-alanine ligase [K01921; EC 6.3.2.4]
* alr (C6568_08080): alanine racemase [K01775; EC 5.1.1.1]
* C6568_11300: hypothetical protein [K01775; EC 5.1.1.1]
* C6568_11770: UDP-N-acetylmuramoylalanyl-D-glutamyl-2,6-diaminopimelate--D-alanyl-D-alanine ligase [K01929; EC 6.3.2.10]
* C6568_11775: phospho-N-acetylmuramoyl-pentapeptide-transferase [K01000; EC 2.7.8.13]
* murG (C6568_11790): undecaprenyldiphospho-muramoylpentapeptide beta-N-acetylglucosaminyltransferase [K02563; EC 2.4.1.227]

This pathway is Vancomycin resistance - Melaminivora suipulveris.
KEGG pathway mela01502
Class: Human Diseases > Drug resistance: antimicrobial

Vancomycin (VCM) is a glycopeptide antibiotic agent that inhibits the synthesis of peptidolgycan in the production of bacterial cell walls. It is active in most Gram-positive bacteria and acts by binding to the D-Ala-D-Ala C-terminus of pentapeptide, thus blocking the addition of subunits to the peptidoglycan backbone. The resistance to VCM was first described among enterococci in the late 1980s in Europe. Subsequently, vancomycin-resistant enteococci (VRE) have been observed in many countries. The genes encoding resistance are carried on plasmids that can tranfer themselves from cell to cell and on tranponsons that can jump from plamids to the chromosome. Up to now, at least six resistance operon types are characterized, namely VanA, VanB, VanC, VanD, VanE and VanG. The VanA and VanB operons are detected on plasmids or in the chromosome, whereas the rest are found in the chromosome. In addition, Streptomyces, which is non-pathogenic, non-glycopeptide-producing actinomycete, also shows high-level resistance to VCM. In Streptomyces, novel genes (vanK and vanJ) are characterized with no counterparts found in the resistance clusters of pathogenic bacteria. The expression of vancomycin resistance pathway is induced by the VanS-VanR two component system, and D-Ala-D-Lac or D-Ala-D-Ser dipsipeptides are formed in place of D-Ala-D-Ala dipeptide. Thus, VCM cannot bind to pentadepsipeptide[D-Lac] or pentadepsipeptide[D-Ser]. The D-Ala-D-Lac variation shows high levels of resistance to VCM, especially in VanA type, wheras the D-Ala-D-Ser variation shows low levels of resistance. The modified pepidoglycan can interact with cross-linking enzymes (PBPs), thus cell wall is successfully formed.
